A KEGG organism pathway
Organism: Mycolicibacterium smegmatis MC2 155 (Prokaryotes > Bacteria > Actinomycetota > Mycolicibacterium)
Derived from the reference map by orthology, which does not show that the pathway is active here.

## Genes
* MSMEG_0024
* MSMEG_5070
* MSMEG_6281
* MSMEG_6935

The pathway described above: Cationic antimicrobial peptide (CAMP) resistance - Mycolicibacterium smegmatis MC2 155
KEGG pathway msm01503
Class: Human Diseases > Drug resistance: antimicrobial
